Terpenoid backbone biosynthesis in unclassified Parabacteroides (metagenomic species pangenome msp_0316)
Subsystem of Gut microbiome atlas model msp_0316, a genome-scale metabolic model of unclassified Parabacteroides (metagenomic species pangenome msp_0316). It holds 15 reactions.
The model file names no subsystems; reactions are grouped by the subsystem or pathway that their identifiers have in BiGG, VMH, KEGG or MetaCyc, so a group may be only a fragment of its pathway.

- 2 NAD + CoA + Mevalonic acid <-> 2 NADH + 2 H+ + HMG-CoA in the cytosol. (R)-Mevalonate:NAD+ oxidoreductase (CoA-acetylating) (EC 1.1.1.88), no gene assigned.
- ATP + 5-phosphomevalonate <-> ADP + 5-diphosphomevalonate in the cytosol. ATP:(R)-5-phosphomevalonate phosphotransferase (EC 2.7.4.2), no gene assigned.
- ATP + 5-diphosphomevalonate -> ADP + Phosphate + CO2 + Isopentenyldiphosphate in the cytosol. ATP:(R)-5-diphosphomevalonate carboxy-lyase (dehydrating) (EC 4.1.1.33), no gene assigned.
- Isopentenyldiphosphate <-> DMAPP in the cytosol. Isopentenyl-diphosphate delta3-delta2-isomerase (EC 5.3.3.2), no gene assigned.
- Isopentenyldiphosphate + DMAPP -> PPi + Geranyldiphosphate in the cytosol. Dimethylallyl-diphosphate:isopentenyl-diphosphate (EC 2.5.1.1, 2.5.1.10, 2.5.1.29), no gene assigned.
- Isopentenyldiphosphate + Geranyldiphosphate -> PPi + Farnesyldiphosphate in the cytosol. Geranyl-diphosphate:isopentenyl-diphosphate geranyltrans-transferase (EC 2.5.1.1, 2.5.1.10, 2.5.1.29), no gene assigned.
- Isopentenyldiphosphate + Farnesyldiphosphate -> PPi + Geranylgeranyl diphosphate in the cytosol. trans,trans-Farnesyl-diphosphate:isopentenyl-diphosphate (EC 2.5.1.29), no gene assigned.
- 7 Isopentenyldiphosphate + Farnesyldiphosphate -> 7 PPi + all trans Decaprenyl diphosphate in the cytosol. decaprenyl synthase (EC 2.5.1.91), no gene assigned.
- 7 Isopentenyldiphosphate + trans,trans,cis-Geranylgeranyl diphosphate -> 7 PPi + Bactoprenyl diphosphate in the cytosol. di-trans,poly-cis-Decaprenyl-diphosphate:isopentenyl-diphosphate (EC 2.5.1.31), no gene assigned.
- CTP + 2-C-methyl-D-erythritol4-phosphate <-> PPi + 4--cytidine5-diphospho-2-C-methyl-D-erythritol in the cytosol. CTP: 2-C-Methyl-D-erythritol 4-phosphate cytidylyltransferase (EC 2.7.7.60), no gene assigned.
- CMP + 2-C-methyl-D-erythritol2-4-cyclodiphosphate -> 2-phospho-4--cytidine5-diphospho-2-C-methyl-D-erythritol in the cytosol. 2-Phospho-4-(cytidine 5'-diphospho)-2-C-methyl-D-erythritol (EC 4.6.1.12), no gene assigned.
- NADP + 2-C-methyl-D-erythritol4-phosphate <-> NADPH + H+ + 1-deoxy-D-xylulose5-phosphate in the cytosol. 1-Deoxy-D-xylulose-5-phosphate isomeroreductase (EC 1.1.1.267), no gene assigned.
- 2-C-methyl-D-erythritol2-4-cyclodiphosphate + 2 Reducedferredoxin <-> H2O + 1-Hydroxy-2-methyl-2-butenyl 4-diphosphate + 2 Oxidizedferredoxin in the cytosol. (E)-4-hydroxy-3-methylbut-2-en-1-yl-diphosphate:oxidized ferredoxinoxidoreductase (hydrating) (EC 1.17.7.1), no gene assigned.
- NADPH + H+ + 1-Hydroxy-2-methyl-2-butenyl 4-diphosphate -> H2O + NADP + Isopentenyldiphosphate in the cytosol. isopentenyl-diphosphate:NAD(P)+ oxidoreductase (EC 1.17.1.2), no gene assigned.
- NADH + H+ + 1-Hydroxy-2-methyl-2-butenyl 4-diphosphate -> H2O + NAD + DMAPP in the cytosol. 1-hydroxy-2-methyl-2-(E)-butenyl 4-diphosphate reductase (dmpp) (EC 1.17.1.2), no gene assigned.